A KEGG organism pathway
Organism: Ixodes scapularis (black-legged tick) (Eukaryotes > Animals > other Arthropods > Chelicerates)
Genes are placed on KEGG's reference pathway by orthology. The organism may not use every step.

## Reaction sequence 1
(1) Oxaloacetate => Phosphoenolpyruvate. GTP + Oxaloacetate <=> GDP + Phosphoenolpyruvate + CO2 (R00431, EC 4.1.1.32). Catalysed by phosphoenolpyruvate carboxykinase (GTP): 8024859, 8026631. Alternatively: ITP + Oxaloacetate <=> IDP + Phosphoenolpyruvate + CO2 (R00726, EC 4.1.1.32). Catalysed by phosphoenolpyruvate carboxykinase (GTP): 8024859, 8026631.
(2) Phosphoenolpyruvate <=> 2-Phospho-D-glycerate. 2-Phospho-D-glycerate <=> Phosphoenolpyruvate + H2O (R00658, EC 4.2.1.11). Catalysed by enolase 1/2/3: Eno (8029952).
(3) 2-Phospho-D-glycerate <=> 3-Phospho-D-glycerate (R01518, EC 5.4.2.12). Catalysed by 2,3-bisphosphoglycerate-independent phosphoglycerate mutase: 8034180.
(4) 3-Phospho-D-glycerate <=> 3-Phospho-D-glyceroyl phosphate. ATP + 3-Phospho-D-glycerate <=> ADP + 3-Phospho-D-glyceroyl phosphate (R01512, EC 2.7.2.3). Catalysed by phosphoglycerate kinase: Pgk (115308168).
(5) 3-Phospho-D-glyceroyl phosphate <=> D-Glyceraldehyde 3-phosphate. D-Glyceraldehyde 3-phosphate + Orthophosphate + NAD+ <=> 3-Phospho-D-glyceroyl phosphate + NADH + H+ (R01061, EC 1.2.1.12). Catalysed by glyceraldehyde 3-phosphate dehydrogenase (phosphorylating): 8053012.
(6) D-Glyceraldehyde 3-phosphate <=> Glycerone phosphate (R01015, EC 5.3.1.1). Catalysed by triosephosphate isomerase (TIM): Tpi (8035390).
(7) Glycerone phosphate + D-Glyceraldehyde 3-phosphate <=> D-Fructose 1,6-bisphosphate. D-Fructose 1,6-bisphosphate <=> Glycerone phosphate + D-Glyceraldehyde 3-phosphate (R01068, EC 4.1.2.13). Catalysed by fructose-bisphosphate aldolase, class I: Ald1 (8036199).
(8) D-Fructose 1,6-bisphosphate => D-Fructose 6-phosphate. D-Fructose 1,6-bisphosphate + H2O <=> D-Fructose 6-phosphate + Orthophosphate (R00762, EC 3.1.3.11). Catalysed by fructose-1,6-bisphosphatase I: fbp (8052463).

## Reaction sequence 2 (genes listed for only part of it)
(1) alpha-D-Glucose => alpha-D-Glucose 6-phosphate. ATP + alpha-D-Glucose <=> ADP + alpha-D-Glucose 6-phosphate (R01786, EC 2.7.1.1). Catalysed by hexokinase: Hex-A (115316021), 115319083, 121836698. Alternatively: alpha-D-Glucose + ADP <=> alpha-D-Glucose 6-phosphate + AMP (R09085, EC 2.7.1.147). Catalysed by ADP-dependent glucokinase: 8041506.
(2) alpha-D-Glucose 6-phosphate <=> D-Fructose 6-phosphate (R13199, EC 5.3.1.9). Catalysed by glucose-6-phosphate isomerase: Pgi (8043059).
(3) D-Fructose 6-phosphate => D-Fructose 1,6-bisphosphate. Reaction R00756 or R05805. No gene is listed for this step.
(4) D-Fructose 1,6-bisphosphate <=> Glycerone phosphate + D-Glyceraldehyde 3-phosphate. Reaction R01068 (Ald1), as in step 7 of reaction sequence 1.
(5) Glycerone phosphate <=> D-Glyceraldehyde 3-phosphate. Reaction R01015 (Tpi), as in step 6 of reaction sequence 1.
(6) D-Glyceraldehyde 3-phosphate <=> 3-Phospho-D-glyceroyl phosphate. Reaction R01061 (8053012), as in step 5 of reaction sequence 1.
(7) 3-Phospho-D-glyceroyl phosphate <=> 3-Phospho-D-glycerate. Reaction R01512 (Pgk), as in step 4 of reaction sequence 1.
(8) 3-Phospho-D-glycerate <=> 2-Phospho-D-glycerate. Reaction R01518 (8034180), as in step 3 of reaction sequence 1.
(9) 2-Phospho-D-glycerate <=> Phosphoenolpyruvate. Reaction R00658 (Eno), as in step 2 of reaction sequence 1.
(10) Phosphoenolpyruvate => Pyruvate. ATP + Pyruvate <=> ADP + Phosphoenolpyruvate (R00200, EC 2.7.1.40). Catalysed by pyruvate kinase: 8034034.

## Further reactions
- Pyruvate + Thiamin diphosphate => 2-(alpha-Hydroxyethyl)thiamine diphosphate. Pyruvate + Thiamin diphosphate <=> 2-(alpha-Hydroxyethyl)thiamine diphosphate + CO2 (R00014, EC 1.2.4.1). Catalysed by pyruvate dehydrogenase E1 component subunit alpha: 8053615; pyruvate dehydrogenase E1 component subunit beta: Pdhb (8033622).
- 2-(alpha-Hydroxyethyl)thiamine diphosphate + Enzyme N6-(lipoyl)lysine <=> [Dihydrolipoyllysine-residue acetyltransferase] S-acetyldihydrolipoyllysine + Thiamin diphosphate (R03270, EC 1.2.4.1). Catalysed by pyruvate dehydrogenase E1 component subunit alpha: 8053615; pyruvate dehydrogenase E1 component subunit beta: Pdhb.
- Enzyme N6-(dihydrolipoyl)lysine <=> Enzyme N6-(lipoyl)lysine. Enzyme N6-(dihydrolipoyl)lysine + NAD+ <=> Enzyme N6-(lipoyl)lysine + NADH + H+ (R07618, EC 1.8.1.4). Catalysed by dihydrolipoyl dehydrogenase: 120850418.
- beta-D-Glucose => beta-D-Glucose 6-phosphate. ATP + beta-D-Glucose <=> ADP + beta-D-Glucose 6-phosphate (R01600, EC 2.7.1.1). Catalysed by hexokinase: Hex-A, 115319083, 121836698.
- beta-D-Glucose <=> beta-D-Glucose 6-phosphate. beta-D-Glucose + ADP <=> beta-D-Glucose 6-phosphate + AMP (R09086, EC 2.7.1.147). Catalysed by ADP-dependent glucokinase: 8041506.
- alpha-D-Glucose 6-phosphate => alpha-D-Glucose. alpha-D-Glucose 6-phosphate + H2O <=> alpha-D-Glucose + Orthophosphate (R01788, EC 3.1.3.9). Catalysed by glucose-6-phosphatase: 8027110.
- alpha-D-Glucose 6-phosphate <=> beta-D-Glucose 6-phosphate (R02739, EC 5.3.1.9). Catalysed by glucose-6-phosphate isomerase: Pgi.
- alpha-D-Glucose 6-phosphate <=> beta-D-Fructose 6-phosphate (R02740, EC 5.3.1.9). Catalysed by glucose-6-phosphate isomerase: Pgi.
- Acetate => Acetyl-CoA. ATP + Acetate + CoA <=> AMP + Diphosphate + Acetyl-CoA (R00235, EC 6.2.1.1). Catalysed by acetyl-CoA synthetase: 8026642, AcCoAS (8027875).
- Acetaldehyde <=> Acetate. Acetaldehyde + NAD+ + H2O <=> Acetate + NADH + H+ (R00710, EC 1.2.1.3). Catalysed by aldehyde dehydrogenase (NAD+): Aldh (120847836).
- Ethanol <=> Acetaldehyde. Ethanol + NAD+ <=> Acetaldehyde + NADH + H+ (R00754, EC 1.1.1.1). Catalysed by S-(hydroxymethyl)glutathione dehydrogenase / alcohol dehydrogenase: Fdh (8039413).

Name of this pathway: Glycolysis / Gluconeogenesis - Ixodes scapularis (black-legged tick)
KEGG pathway isc00010
Class: Metabolism > Carbohydrate metabolism

Glycolysis is the process of converting glucose into pyruvate and generating small amounts of ATP (energy) and NADH (reducing power). It is a central pathway that produces important precursor metabolites: six-carbon compounds of glucose-6P and fructose-6P and three-carbon compounds of glycerone-P, glyceraldehyde-3P, glycerate-3P, phosphoenolpyruvate, and pyruvate. Acetyl-CoA, another important precursor metabolite, is produced by oxidative decarboxylation of pyruvate. When the enzyme genes of this pathway are examined in completely sequenced genomes, the reaction steps of three-carbon compounds from glycerone-P to pyruvate form a conserved core module, which is found in almost all organisms and which sometimes contains operon structures in bacterial genomes. Gluconeogenesis is a synthesis pathway of glucose from noncarbohydrate precursors. It is essentially a reversal of glycolysis with minor variations of alternative paths.

## Modules complete in this genome
- Glycolysis, core module involving three-carbon compounds (M00002)
- Gluconeogenesis, oxaloacetate => fructose-6P (M00003)
